Glycine cleavage in Candidatus Gromoviella agglomerans Sp8-1

Genome GCF_021065005.1 (Alphaproteobacteria); 1 of 5 orthologous groups present.

- Lpd, Dihydrolipoyl dehydrogenase (COG1249; EC 1.8.1.4): Gromo_RS00295 (WP_231158977.1, 891 aa)
  N(6)-[(R)-dihydrolipoyl]-L-lysyl-[protein] + NAD(+) = N(6)-[(R)-lipoyl]-L-lysyl-[protein] + NADH + H(+)
Not found in this genome: GcvP1 (COG0403), GcvP2 (COG1003), GcvT (COG0404), GcvH (COG0509)
